Organism: Parasphaerochaeta coccoides DSM 17374. Proteins placed by automatic annotation (unreviewed entries).

Sub-pathway: UMP from uridine
Step 1 of 1: uridine/cytidine kinase (EC 2.7.1.48). Genes: udk (Spico_0967, F4GIQ7)
  cytidine + ATP = CMP + ADP + H(+) [RHEA:24674]
  uridine + ATP = UMP + ADP + H(+) [RHEA:16825]

Sub-pathway: uracil from uridine (phosphorylase route)
Step 1 of 1: uridine phosphorylase (EC 2.4.2.3); pyrimidine-nucleoside phosphorylase (EC 2.4.2.2). Genes: Spico_0460 (F4GII0)
  uridine + phosphate = alpha-D-ribose 1-phosphate + uracil [RHEA:24388]

Pathway: UMP biosynthesis via salvage pathway (pyrimidine metabolism) in Parasphaerochaeta coccoides DSM 17374.
